Salicylate biosynthesis

Organism: Theobroma cacao
Source: Plant Reactome R-TCA-1119261; GO: salicylic acid biosynthetic process (GO:0009697)

Inferred computationally, by protein orthology, from the curated rice pathway; names of forms and residue numbers follow that pathway's proteins.

Part of: Secondary metabolism

Steps (the source gives no order):

Reaction 1: isochorismate synthase, plastid stroma
CRSM => isochorismate
Location: plastid stroma
Catalysed by: TCM_013842, isochorismate synthase activity (EC 5.4.4.2)
Where:
  CRSM = chorismic acid
  isochorismate = isochorismic acid

Reaction 2: Phenylalanine ammonia-lyase
L-Phe => NH3 + trans-cinnamate
Location: cytosol
Catalysed by: Homologues of phenylalanine ammonia-lyase (LOC_OS04G43760.1), phenylalanine ammonia-lyase activity (EC 4.3.1.24)
Where:
  L-Phe = L-phenylalanine zwitterion
  trans-cinnamate = trans-cinnamic acid
  Homologues of phenylalanine ammonia-lyase (LOC_OS04G43760.1) = any of TCM_043179, TCM_022179, TCM_042087
Follows, from another pathway: aromatic amino acid transferase (in Phenylalanine biosynthesis I)
Leads on, in another pathway, to: Trans-cinnamate 4-monooxygenase (in Phenylpropanoid biosynthesis, initial reactions)

Genes (4): TCM_013842, TCM_022179, TCM_042087, TCM_043179